L-leucine biosynthesis in Vibrio halioticoli NBRC 102217

Class: Amino-acid biosynthesis. Proteins placed by automatic annotation (unreviewed entries).

Sub-pathway: L-leucine from 3-methyl-2-oxobutanoate
Step 1 of 4: 2-isopropylmalate synthase (EC 2.3.3.13). Genes: leuA (VHA01S_003_01970, V5FE52)
  3-methyl-2-oxobutanoate + acetyl-CoA + H2O = (2S)-2-isopropylmalate + CoA + H(+) [RHEA:21524]
Step 2 of 4: 3-isopropylmalate dehydratase (EC 4.2.1.33). Genes: leuC (VHA01S_003_01950, V5EZ71), leuD (VHA01S_003_01940, V5FAG2), leuC (VHA01S_073_00080, V5FNM2), leuD (VHA01S_073_00070, V5HPL7)
  (2R,3S)-3-isopropylmalate = (2S)-2-isopropylmalate [RHEA:32287]
Step 3 of 4: 3-isopropylmalate dehydrogenase (EC 1.1.1.85). Genes: leuB (VHA01S_003_01960, V5HEY9)
  (2R,3S)-3-isopropylmalate + NAD(+) = 4-methyl-2-oxopentanoate + CO2 + NADH [RHEA:32271]
Step 4 of 4: branched-chain-amino-acid transaminase (EC 2.6.1.42). Genes: ilvE (VHA01S_061_00240, V5HNZ5)
  L-isoleucine + 2-oxoglutarate = (S)-3-methyl-2-oxopentanoate + L-glutamate [RHEA:24801]
  L-valine + 2-oxoglutarate = 3-methyl-2-oxobutanoate + L-glutamate [RHEA:24813]
  L-leucine + 2-oxoglutarate = 4-methyl-2-oxopentanoate + L-glutamate [RHEA:18321]
